N-acetylneuraminate degradation in Streptomyces niveus

Class: Amino-sugar metabolism. Proteins placed by automatic annotation (unreviewed entries).

Sub-pathway: D-fructose 6-phosphate from N-acetylneuraminate
Step 5 of 5: glucosamine-6-phosphate deaminase (EC 3.5.99.6). Genes: nagB (BBN63_10535, A0A1U9QS32)
  alpha-D-glucosamine 6-phosphate + H2O = beta-D-fructose 6-phosphate + NH4(+) [RHEA:12172]
